Organism: Aeoliella mucimassa Pan181, genome GCF_007748035.1 (Planctomycetota); 8 of 10 orthologous groups of one pathway present.

- AceF, Pyruvate/2-oxoglutarate dehydrogenase complex, dihydrolipoamide acyltransferase (E2) component (COG0508; EC 2.3.1.12): Pan181_RS03300 (WP_145245471.1, 444 aa), Pan181_RS05650 (WP_231943759.1, 445 aa)
  N(6)-[(R)-dihydrolipoyl]-L-lysyl-[protein] + acetyl-CoA = N(6)-[(R)-S(8)-acetyldihydrolipoyl]-L-lysyl-[protein] + CoA
- PorA, Pyruvate:ferredoxin oxidoreductase or related 2-oxoacid:ferredoxin oxidoreductase, alpha subunit (COG0674; EC 1.2.7.1): Pan181_RS14505 (WP_145247570.1, 1195 aa), Pan181_RS23510 (WP_145250990.1, 617 aa)
  2 oxidized [2Fe-2S]-[ferredoxin] + pyruvate + CoA = 2 reduced [2Fe-2S]-[ferredoxin] + acetyl-CoA + CO2 + H(+)
- PorB, Pyruvate:ferredoxin oxidoreductase or related 2-oxoacid:ferredoxin oxidoreductase, beta subunit (COG1013; EC 1.2.7.1): Pan181_RS14505 (WP_145247570.1, 1195 aa), Pan181_RS23515 (WP_145250993.1, 340 aa)
  2 oxidized [2Fe-2S]-[ferredoxin] + pyruvate + CoA = 2 reduced [2Fe-2S]-[ferredoxin] + acetyl-CoA + CO2 + H(+)
- PorG, Pyruvate:ferredoxin oxidoreductase or related 2-oxoacid:ferredoxin oxidoreductase, gamma subunit (COG1014; EC 1.2.7.1): Pan181_RS14505 (WP_145247570.1, 1195 aa), Pan181_RS23510 (WP_145250990.1, 617 aa)
  2 oxidized [2Fe-2S]-[ferredoxin] + pyruvate + CoA = 2 reduced [2Fe-2S]-[ferredoxin] + acetyl-CoA + CO2 + H(+)
- PorD, Pyruvate:ferredoxin oxidoreductase or related 2-oxoacid:ferredoxin oxidoreductase, delta subunit (COG1144; EC 1.2.7.1): Pan181_RS13105 (WP_145247261.1, 287 aa)
  2 oxidized [2Fe-2S]-[ferredoxin] + pyruvate + CoA = 2 reduced [2Fe-2S]-[ferredoxin] + acetyl-CoA + CO2 + H(+)
- PflD, Pyruvate-formate lyase (COG1882; EC 2.3.1.54): Pan181_RS04030 (WP_145245599.1, 786 aa)
  formate + acetyl-CoA = pyruvate + CoA
- AceE, Pyruvate dehydrogenase complex, dehydrogenase (E1) component (COG2609; EC 1.2.4.1): Pan181_RS03295 (WP_145245470.1, 903 aa)
  N(6)-[(R)-lipoyl]-L-lysyl-[protein] + pyruvate + H(+) = N(6)-[(R)-S(8)-acetyldihydrolipoyl]-L-lysyl-[protein] + CO2
- PDC1, TPP-dependent 2-oxoacid decarboxylase, includes indolepyruvate decarboxylase (COG3961; EC 4.1.1.1): Pan181_RS24410 (WP_231943691.1, 557 aa)
  a 2-oxocarboxylate + H(+) = an aldehyde + CO2
Not found in this genome: AcoB (COG0022), AcoA (COG1071)

Pathway or system: Pyruvate oxidation.
